Pathway: Toll and Imd signaling pathway - Vespula pensylvanica (western yellowjacket)
KEGG pathway vps04624
Organism: Vespula pensylvanica (western yellowjacket) (Eukaryotes > Animals > Insects > Hymenoptera)
The steps and any description are KEGG's general ones. This genome's genes are matched to them by orthology.
Class: Organismal Systems > Immune system

Insects, such as Drosophila, have evolved complex mechanisms to combat microbial infection. TOLL and IMD pathways are responsible for the immune response that functions through the production of antimicrobial peptides (AMPs). The TOLL pathway mainly detects fungi, Gram-positive bacteria and virulence factors (proteases et al.). Activation of the TOLL pathway results in degradation of Cactus and localization of Dorsal and Dif to the nucleus. On the other hand, the IMD pathway responses to Gram-negative bacteria and leads to the activation of Relish. Dorsal, Dif and Relish induce the transcriptional up-regulation of AMPs in the nucleus.

Interactions and regulation (reference wiring, genes placed by orthology):
122628073 [PGRP]/122636848 [PGRP] activates 122627112 [MODSP]/122638093 [MODSP].
122628073 [PGRP]/122636848 [PGRP] binds 122627696 [GNBP1]/122629354 [GNBP1].
122627696 [GNBP1]/122629354 [GNBP1] activates 122627112 [MODSP]/122638093 [MODSP].
spz/spz5 activates Tl group (Tl, Toll-7, Toll-6, Tollo).
Tl group activates Myd88.
tub binds Myd88 and pll.
pll activates cact by phosphorylation.
cact binds Dl.
slmb activates cact by ubiquitination.
Dl activates Def2/122629486 [DEF]/122630337 [DEF] and 122630338 [DRS].
Duox/122632224 [DUOX] activates Hydrogen peroxide.
Mekk1 activates lic by phosphorylation.
lic activates 122626919 [P38] by phosphorylation.
122626919 [P38] activates Atf-2 by phosphorylation.
eff binds Uev1A and Diap2.
Uev1A binds 122638133 [UBE2N].
Diap2 binds 122638133 [UBE2N].
Diap2 binds Imd and Dredd (ubiquitination).
Dredd activates Imd.
Dredd binds Fadd.
Imd activates 122634376 [MAP3K7].
122634376 [MAP3K7] activates 122629111 [MAP2K7] by phosphorylation.
122634376 [MAP3K7] binds Tab2.
122629111 [MAP2K7] activates bsk by phosphorylation.
Fadd binds Imd.
122636577 [PIRK] inhibits 122632783 [PGRP-LC] and Imd.
122632783 [PGRP-LC] activates Imd.
casp inhibits Rel.
Rel activates 122636577 [PIRK].

Genes:
Duox (122626888): dual oxidase isoform X1 [K13411; EC 1.6.3.1, 1.11.1.-]
122626919: mitogen-activated protein kinase p38b-like isoform X1 [K04441; EC 2.7.11.24]
Tl (122627017): protein toll [K18809]
122627112: modular serine protease-like [K20674; EC 3.4.21.-]
Atf-2 (122627367): cyclic AMP-dependent transcription factor ATF-2 isoform X1 [K04450]
122627696: beta-1,3-glucan-binding protein-like [K20697]
pll (122627762): pelle-like serine/threonine-protein kinase pik-1 [K04730; EC 2.7.11.1]
122628073: peptidoglycan-recognition protein SA-like [K01446]
Rel (122628396): nuclear factor NF-kappa-B p100 subunit isoform X1 [K02580]
slmb (122628490): beta-TrCP isoform X1 [K03362]
Dl (122628859): embryonic polarity protein dorsal-like isoform X1 [K09254]
122629103
122629111: dual specificity mitogen-activated protein kinase kinase 7-like isoform X1 [K04431; EC 2.7.12.2]
122629354: beta-1,3-glucan-binding protein-like [K20697]
casp (122629431): FAS-associated factor 1 isoform X1 [K20703]
122629486: defensin-like [K20668]
122630337: defensin-1-like isoform X1 [K20668]
122630338: drosomycin-like [K20670]
Imd (122630644): protein immune deficiency isoform X1 [K20699]
Def2 (122630827): defensin-2-like [K20668]
spz (122631189): neurotrophin 1 [K20694]
cact (122631393): NF-kappa-B inhibitor cactus [K04734]
eff (122631644): ubiquitin-conjugating enzyme E2-17 kDa [K06689; EC 2.3.2.23]
122632224: dual oxidase-like [K13411; EC 1.6.3.1, 1.11.1.-]
Tab2 (122632394): mitogen-activated protein kinase kinase kinase 7-interacting protein 3 homolog isoform X1 [K04404]
122632783: peptidoglycan-recognition protein LC-like [K24075]
spz5 (122632974): protein spaetzle 5 [K20694]
bsk (122633268): stress-activated protein kinase JNK isoform X1 [K04440; EC 2.7.11.24]
122633334: microtubule-associated protein futsch-like [K09255]
Uev1A (122633409): ubiquitin-conjugating enzyme E2 variant 2 [K10704]
Myd88 (122633415): myeloid differentiation primary response protein MyD88 [K04729]
122633432: transcription factor AP-1-like [K04448]
122633433: transcription factor AP-1-like [K04448]
122634376: mitogen-activated protein kinase kinase kinase 7-like isoform X1 [K04427; EC 2.7.11.25]
Fadd (122634470): uncharacterized protein LOC122634470 isoform X1 [K02373]
lic (122634690): dual specificity mitogen-activated protein kinase kinase 6 [K04432; EC 2.7.12.2]
tub (122634979): probable serine/threonine-protein kinase DDB_G0280133 [K04733; EC 2.7.11.1]
Toll-7 (122635046): toll-like receptor 7 [K18809]
Diap2 (122635270): death-associated inhibitor of apoptosis 2 isoform X1 [K16060]
kay (122635384): transcription factor kayak isoform X1 [K09031]
Mekk1 (122635455): mitogen-activated protein kinase kinase kinase 4 [K04428; EC 2.7.11.25]
Dredd (122635758): caspase-8-like [K04398; EC 3.4.22.61]
122636577: uncharacterized protein LOC122636577 [K20701]
122636848: uncharacterized protein LOC122636848 [K01446]
122637087: ankyrin-2-like [K09255]
Toll-6 (122637560): toll-like receptor 6 [K18809]
spz (122638022): uncharacterized protein LOC122638022 [K20694]
122638093: modular serine protease-like [K20674; EC 3.4.21.-]
Tollo (122638114): toll-like receptor Tollo [K18809]
122638133: ubiquitin-conjugating enzyme E2 N [K10580; EC 2.3.2.23]
